# RNA biosynthesis > transcriptional activation > HB (Homeobox) superfamily > PHD transcription factor

Organism: Arabidopsis thaliana
Source: MapMan bin assignment (Mercator4 X4, Ensembl Plants 39)

Genes assigned to this bin (2):
- HAT3.1 (Homeodomain-like protein with RING/FYVE/PHD-type zinc finger domain-containing protein)
- PRHA (pathogenesis related homeodomain protein A)

Identifier: 15.7.3.8
Parent bin: RNA biosynthesis > transcriptional activation > HB (Homeobox) superfamily
